A KEGG organism pathway
Organism: Pleuronectes platessa (European plaice) (Eukaryotes > Animals > Fishes > other Teleostei)
The steps and any description are KEGG's general ones. This genome's genes are matched to them by orthology.

Reactions:
- Succinate + Quinone => Fumarate + Hydroquinone. Quinone + Succinate <=> Hydroquinone + Fumarate (R02164, EC 1.3.5.1). Catalysed by succinate dehydrogenase (ubiquinone) flavoprotein subunit: sdha (128449113); succinate dehydrogenase (ubiquinone) iron-sulfur subunit: 128442104, sdhb (128451677); succinate dehydrogenase (ubiquinone) membrane anchor subunit: sdhdb (128439604).
- Ubiquinone + NADH + H+ => Ubiquinol + NAD+. Ubiquinone + NADH + H+ + 4 H+ <=> Ubiquinol + NAD+ + 4 H+ (R11945, EC 7.1.1.2). Catalysed by NADH dehydrogenase (ubiquinone) Fe-S protein 1: 128430887, 128456101; NADH dehydrogenase (ubiquinone) Fe-S protein 2: ndufs2 (128430451); NADH dehydrogenase (ubiquinone) Fe-S protein 3: ndufs3 (128437070); NADH dehydrogenase (ubiquinone) Fe-S protein 7: ndufs7 (128447973); NADH dehydrogenase (ubiquinone) Fe-S protein 8: ndufs8a (128436909), ndufs8b (128446217); NADH dehydrogenase (ubiquinone) flavoprotein 1: 128449094, ndufv1 (128461577); NADH dehydrogenase (ubiquinone) flavoprotein 2: ndufv2 (128454303).
- Ubiquinone + Succinate <=> Ubiquinol + Fumarate (R13223, EC 1.3.5.1). Catalysed by succinate dehydrogenase (ubiquinone) flavoprotein subunit: sdha; succinate dehydrogenase (ubiquinone) iron-sulfur subunit: 128442104, sdhb.

Other genes on the map:
- uqcrfs1 (128426570): cytochrome b-c1 complex subunit Rieske, mitochondrial [K00411; EC 7.1.1.8]
- 128445169: cytochrome b-c1 complex subunit Rieske, mitochondrial [K00411; EC 7.1.1.8]
- cyc1 (128453449): ubiquinol-cytochrome c reductase cytochrome c1 subunit [K00413]
- uqcrc1 (128425643): ubiquinol-cytochrome c reductase core subunit 1 [K00414]
- uqcrb (128461646): ubiquinol-cytochrome c reductase subunit 7 [K00417]
- uqcrq (128445923): ubiquinol-cytochrome c reductase subunit 8 [K00418]
- uqcr10 (128425108): ubiquinol-cytochrome c reductase subunit 9 [K00419]
- 128447714: cytochrome b-c1 complex subunit 10 [K00420]
- ppa1a (128426935): inorganic pyrophosphatase 2, mitochondrial [K01507; EC 3.6.1.1]
- ppa2 (128437360): inorganic pyrophosphatase 2, mitochondrial isoform X1 [K01507; EC 3.6.1.1]
- ppa1b (128453231): inorganic pyrophosphatase [K01507; EC 3.6.1.1]
- 128449648: potassium-transporting ATPase alpha chain 1 [K01542; EC 7.2.2.19]
- 128440120: potassium-transporting ATPase subunit beta [K01543; EC 7.2.2.19]
- atp5pb (128442591): F-type H+-transporting ATPase subunit b [K02127]
- 128442415: F-type H+-transporting ATPase subunit c [K02128]
- atp5mc3a (128455733): F-type H+-transporting ATPase subunit c [K02128]
- atp5mc1 (128459076): F-type H+-transporting ATPase subunit c [K02128]
- 128424860: F-type H+-transporting ATPase subunit e [K02129]
- atp5mf (128458557): F-type H+-transporting ATPase subunit f [K02130]
- atp5pf (128431181): F-type H+-transporting ATPase subunit 6 [K02131]
- atp5f1a (128424610): F-type H+-transporting ATPase subunit alpha [K02132]
- 128438279: F-type H+-transporting ATPase subunit alpha [K02132]
- 128430885: ATP synthase subunit beta, mitochondrial [K02133; EC 7.1.2.2]
- 128456150: ATP synthase subunit beta, mitochondrial [K02133; EC 7.1.2.2]
- atp5f1d (128448648): F-type H+-transporting ATPase subunit delta [K02134]
- atp5f1e (128442392): F-type H+-transporting ATPase subunit epsilon [K02135]
- atp5f1c (128428639): F-type H+-transporting ATPase subunit gamma [K02136]
- atp5po (128445900): F-type H+-transporting ATPase subunit O [K02137]
- atp5pd (128436702): F-type H+-transporting ATPase subunit d [K02138]
- atp5mg (128456905): F-type H+-transporting ATPase subunit g [K02140]
- atp6v1h (128454963): V-type H+-transporting ATPase subunit H [K02144]
- atp6v1ab (128425582): V-type proton ATPase catalytic subunit A [K02145; EC 7.1.2.2]
- 128456753: V-type proton ATPase catalytic subunit A [K02145; EC 7.1.2.2]
- atp6v1b2a (128453287): V-type H+-transporting ATPase subunit B [K02147]
- 128449798: V-type H+-transporting ATPase subunit C [K02148]
- atp6v1c2 (128450997): V-type H+-transporting ATPase subunit C [K02148]
- atp6v1c1b (128461519): V-type H+-transporting ATPase subunit C [K02148]
- atp6v1d (128460036): V-type H+-transporting ATPase subunit D [K02149]
- atp6v1e1b (128428877): V-type H+-transporting ATPase subunit E [K02150]
- atp6v1e1a (128444617): V-type H+-transporting ATPase subunit E [K02150]
- atp6v1f (128428801): V-type H+-transporting ATPase subunit F [K02151]
- atp6v1g1 (128424577): V-type H+-transporting ATPase subunit G [K02152]
- atp6v0e2 (128436952): V-type H+-transporting ATPase subunit e [K02153]
- atp6v0e1 (128445723): V-type H+-transporting ATPase subunit e [K02153]
- atp6v0a2a (128424722): V-type H+-transporting ATPase subunit a [K02154]
- atp6v0a1b (128426722): V-type H+-transporting ATPase subunit a [K02154]
- atp6v0a2b (128438203): V-type H+-transporting ATPase subunit a [K02154]
- 128445442: V-type H+-transporting ATPase subunit a [K02154]
- atp6v0a1a (128458044): V-type H+-transporting ATPase subunit a [K02154]
- atp6v0cb (128426380): V-type H+-transporting ATPase 16kDa proteolipid subunit [K02155]
- atp6v0ca (128458157): V-type H+-transporting ATPase 16kDa proteolipid subunit [K02155]
- cox10 (128427246): protoheme IX farnesyltransferase, mitochondrial [K02257; EC 2.5.1.141]
- cox11 (128426790): cytochrome c oxidase assembly protein subunit 11 [K02258]
- cox15 (128453876): cytochrome c oxidase assembly protein COX15 homolog [K02259; EC 1.17.99.9]
- 128455947: cytochrome c oxidase assembly protein subunit 17 [K02260]
- 128448057: cytochrome c oxidase subunit 6c [K02268]
- 128460087: cytochrome c oxidase subunit 7A2, mitochondrial [K02270]
- 128456937: cytochrome c oxidase subunit 7b [K02271]
- 128438352: cytochrome c oxidase subunit 7c [K02272]
- atp6v0b (128454707): V-type H+-transporting ATPase 21kDa proteolipid subunit [K03661]
- atp6ap1a (128441959): V-type H+-transporting ATPase S1 subunit [K03662]
- 128442440: V-type H+-transporting ATPase S1 subunit [K03662]
- ndufs4 (128438993): NADH dehydrogenase (ubiquinone) Fe-S protein 4 [K03937]
- ndufs5 (128461411): NADH dehydrogenase (ubiquinone) Fe-S protein 5 [K03938]
- ndufs6 (128462127): NADH dehydrogenase (ubiquinone) Fe-S protein 6 [K03939]
- ndufv3 (128456190): NADH dehydrogenase (ubiquinone) flavoprotein 3 [K03944]
- ndufa1 (128446434): NADH dehydrogenase (ubiquinone) 1 alpha subcomplex subunit 1 [K03945]
- ndufa2 (128456597): NADH dehydrogenase (ubiquinone) 1 alpha subcomplex subunit 2 [K03946]
- ndufa3 (128449108): NADH dehydrogenase (ubiquinone) 1 alpha subcomplex subunit 3 [K03947]
- coxfa4b (128426391): NADH dehydrogenase (ubiquinone) 1 alpha subcomplex subunit 4 [K03948]
- ndufa4l2a (128442511): NADH dehydrogenase (ubiquinone) 1 alpha subcomplex subunit 4 [K03948]
- 128458619: NADH dehydrogenase (ubiquinone) 1 alpha subcomplex subunit 4 [K03948]
- coxfa4a (128458810): NADH dehydrogenase (ubiquinone) 1 alpha subcomplex subunit 4 [K03948]
- ndufa5 (128428568): NADH dehydrogenase (ubiquinone) 1 alpha subcomplex subunit 5 [K03949]
- ndufa6 (128458770): NADH dehydrogenase (ubiquinone) 1 alpha subcomplex subunit 6 [K03950]
- ndufa7 (128447947): NADH dehydrogenase (ubiquinone) 1 alpha subcomplex subunit 7 [K03951]
- ndufa8 (128425294): NADH dehydrogenase (ubiquinone) 1 alpha subcomplex subunit 8 [K03952]
- ndufa9a (128444355): NADH dehydrogenase (ubiquinone) 1 alpha subcomplex subunit 9 [K03953]
- ndufa10 (128456369): NADH dehydrogenase (ubiquinone) 1 alpha subcomplex subunit 10 [K03954]
- ndufab1b (128458269): NADH dehydrogenase (ubiquinone) 1 alpha/beta subcomplex 1, acyl-carrier protein [K03955]
- ndufa11 (128447659): NADH dehydrogenase (ubiquinone) 1 alpha subcomplex subunit 11 [K03956]
- 128460411: NADH dehydrogenase (ubiquinone) 1 beta subcomplex subunit 1 [K03957]
- ndufb2 (128428884): NADH dehydrogenase (ubiquinone) 1 beta subcomplex subunit 2 [K03958]
- ndufb3 (128454723): NADH dehydrogenase (ubiquinone) 1 beta subcomplex subunit 3 [K03959]
- ndufb4 (128425818): NADH dehydrogenase (ubiquinone) 1 beta subcomplex subunit 4 [K03960]
- ndufb5 (128447787): NADH dehydrogenase (ubiquinone) 1 beta subcomplex subunit 5 [K03961]
- ndufb6 (128436780): NADH dehydrogenase (ubiquinone) 1 beta subcomplex subunit 6 [K03962]
- ndufb7 (128431021): NADH dehydrogenase (ubiquinone) 1 beta subcomplex subunit 7 [K03963]
- ndufb8 (128426735): NADH dehydrogenase (ubiquinone) 1 beta subcomplex subunit 8 [K03964]
- ndufb9 (128461501): NADH dehydrogenase (ubiquinone) 1 beta subcomplex subunit 9 [K03965]
- ndufb10 (128458616): NADH dehydrogenase (ubiquinone) 1 beta subcomplex subunit 10 [K03966]
- ndufc1 (128446048): NADH dehydrogenase (ubiquinone) 1 subunit C1 [K03967]
- ndufc2 (128440731): NADH dehydrogenase (ubiquinone) 1 subunit C2 [K03968]
- 128453533: cytochrome c [K08738]
- 128456539: cytochrome c [K08738]
- ndufb11 (128441770): NADH dehydrogenase (ubiquinone) 1 beta subcomplex subunit 11 [K11351]
- ndufa12 (128428432): NADH dehydrogenase (ubiquinone) 1 alpha subcomplex subunit 12 [K11352]
- ndufa13 (128454054): NADH dehydrogenase (ubiquinone) 1 alpha subcomplex subunit 13 [K11353]
- lhpp (128426734): phospholysine phosphohistidine inorganic pyrophosphate phosphatase [K11725; EC 3.6.1.1, 3.1.3.-]

Name of this pathway: Oxidative phosphorylation - Pleuronectes platessa (European plaice)
KEGG pathway pplt00190
Class: Metabolism > Energy metabolism

Modules complete in this genome:
- NADH dehydrogenase (ubiquinone) Fe-S protein/flavoprotein complex, mitochondria (M00143)
- NADH dehydrogenase (ubiquinone) 1 alpha subcomplex (M00146)
- NADH dehydrogenase (ubiquinone) 1 beta subcomplex (M00147)
- V-type ATPase, eukaryotes (M00160)
